AGORA2 Eubacterium brachy ATCC 33089: Beta-alanine metabolism
Organism: Eubacterium brachy ATCC 33089
4 reactions and 4 genes.

- 4-Aminobutanal + H2O + NAD+ → 4-Aminobutanoate + 2 H+ + NADH in the cytosol. Aminobutyraldehyde Dehydrogenase (EC 1.2.1.-, 1.2.1.19, 1.2.1.3), encoded by g.209880.CDS.1314 or g.209880.CDS.774.
- 4-Aminobutanal + H2O + NADP+ ⇌ 4-Aminobutanoate + 2 H+ + NADPH in the cytosol. 4-Aminobutyraldehyde:nad[c]+ oxidoreductase (EC 1.2.1.3), encoded by g.209880.CDS.1314.
- L-aspartate + H+ → beta-alanine + CO2 in the cytosol. Aspartate 1-Decarboxylase (EC 4.1.1.11, 4.1.1.15), encoded by g.209880.CDS.242 or g.209880.CDS.382.
- beta-Aminopropion aldehyde + H2O + NAD+ → beta-alanine + 2 H+ + NADH in the cytosol. Beta-Aminopropion Aldehyde:NAD+ Oxidoreductase, encoded by g.209880.CDS.1314.

Genes: g.209880.CDS.1314, g.209880.CDS.774, g.209880.CDS.242, g.209880.CDS.382